Pathway: Tyrosine metabolism - Agromyces intestinalis
KEGG pathway ail00350
Organism: Agromyces intestinalis (Prokaryotes > Bacteria > Actinomycetota > Agromyces)
Projected from a reference pathway through KEGG orthologs, so not all of it need apply to this organism.
Only part of this genome's gene assignments is listed here.
Class: Metabolism > Amino acid metabolism

[Reactions]
* 2-Hydroxy-5-carboxymethylmuconate semialdehyde <=> 5-Carboxymethyl-2-hydroxymuconate. 2-Hydroxy-5-carboxymethylmuconate semialdehyde + NAD+ + H2O <=> 5-Carboxymethyl-2-hydroxymuconate + NADH + H+ (R04418, EC 1.2.1.60). Catalysed by 5-carboxymethyl-2-hydroxymuconic-semialdehyde dehydrogenase: hpaE (FLP10_03795).
* 2-Hydroxyhepta-2,4-dienedioate => 2,4-Dihydroxyhept-2-enedioate. 2-Hydroxyhepta-2,4-dienedioate + H2O <=> 2,4-Dihydroxyhept-2-enedioate (R06897, EC 4.2.1.-). Catalysed by 2-oxo-hept-3-ene-1,7-dioate hydratase: hpaH (FLP10_03775).
* 2,4-Dihydroxyhept-2-enedioate => Succinate semialdehyde. Succinate semialdehyde + Pyruvate <=> 2,4-Dihydroxyhept-2-enedioate (R01647, EC 4.1.2.52). Catalysed by 4-hydroxy-2-oxoheptanedioate aldolase: FLP10_03780.
* Succinate semialdehyde => Succinate. Succinate semialdehyde + NAD+ + H2O <=> Succinate + NADH + H+ (R00713, EC 1.2.1.16). Catalysed by succinate-semialdehyde dehydrogenase / glutarate-semialdehyde dehydrogenase: FLP10_06200.
* Succinate semialdehyde => Succinate. Succinate semialdehyde + NADP+ + H2O <=> Succinate + NADPH + H+ (R00714, EC 1.2.1.16, 1.2.1.79). Catalysed by succinate-semialdehyde dehydrogenase / glutarate-semialdehyde dehydrogenase: FLP10_06200.
* 2-Oxohept-3-enedioate => 2,4-Dihydroxyhept-2-enedioate. 2-Oxohept-3-enedioate + H2O <=> 2,4-Dihydroxyhept-2-enedioate (R04132, EC 4.2.1.-). Catalysed by 2-oxo-hept-3-ene-1,7-dioate hydratase: hpaH.
* 3,4-Dihydroxyphenylethyleneglycol <=> 3,4-Dihydroxymandelaldehyde. 3,4-Dihydroxyphenylethyleneglycol + NAD+ <=> 3,4-Dihydroxymandelaldehyde + NADH + H+ (R04880, EC 1.1.1.1). Catalysed by alcohol dehydrogenase, propanol-preferring: adhP (FLP10_10380).
